Organism: Zea mays CML277
Source: MaizeGDB_E2P2_CML277 E2P2 pathway table (computationally predicted pathway/genome database)

Steps:
1. ATP + L-methionine + H2O => S-adenosyl-L-methionine + phosphate + diphosphate (EC 2.5.1.6)
   enzyme: methionine adenosyltransferase, encoded by Zm00024ab132960, Zm00024ab339210, Zm00024ab347620, Zm00024ab362400, Zm00024ab427120
2. S-adenosyl-L-methionine => H+ + S-methyl-5'-thioadenosine + 1-aminocyclopropane-1-carboxylate (EC 4.4.1.14)
   enzyme: 1-aminocyclopropane-1-carboxylate synthase, encoded by Zm00024ab056780, Zm00024ab074240, Zm00024ab123040, Zm00024ab386510, Zm00024ab438820
3. H+ + L-ascorbate + 1-aminocyclopropane-1-carboxylate + dioxygen => 2 H2O + ethene + dehydroascorbate + hydrogen cyanide + CO2 (EC 1.14.17.4)
   enzyme: aminocyclopropanecarboxylate oxidase, encoded by Zm00024ab092990, Zm00024ab102780, Zm00024ab151380, Zm00024ab156140, Zm00024ab196540, Zm00024ab204770, Zm00024ab229350, Zm00024ab260590, Zm00024ab282500, Zm00024ab321450, Zm00024ab333760, Zm00024ab348760, Zm00024ab364800, Zm00024ab428040, Zm00024ab428060, Zm00024ab428070, Zm00024ab428080, Zm00024ab428150

Genes (28): Zm00024ab132960, Zm00024ab339210, Zm00024ab347620, Zm00024ab362400, Zm00024ab427120, Zm00024ab056780, Zm00024ab074240, Zm00024ab123040, Zm00024ab386510, Zm00024ab438820, Zm00024ab092990, Zm00024ab102780, Zm00024ab151380, Zm00024ab156140, Zm00024ab196540, Zm00024ab204770, Zm00024ab229350, Zm00024ab260590, Zm00024ab282500, Zm00024ab321450, Zm00024ab333760, Zm00024ab348760, Zm00024ab364800, Zm00024ab428040, Zm00024ab428060, Zm00024ab428070, Zm00024ab428080, Zm00024ab428150

This is the pathway ethylene biosynthesis I (plants)

Identifier: ETHYL-PWY
Synonyms: ethene biosynthesis from methionine
Pathway class: Ethene Biosynthesis
Evidence in the reference record: experimental
References: PMID 19947911

Summary (from the reference record of this pathway):
General Information: Bacteria, fungi, and plants produce ethylene. In plants, ethylene is an important hormone that regulates plant growth and development. It is well-known as a fruit-ripening hormone and is biologically active in trace amounts. Ethylene also plays a general role as a growth inhibitor in promoting leaf and flower senescence and abscission. In plants, methionine is the only known precursor of ethylene biosynthesis. Ethylene is synthesized from methionine through intermediates S-adenosyl-methionine (SAM) and aminocyclopropane-carboxylate (ACC). Ethylene synthesis can be induced by environmental stress and other plant growth hormones such as auxin. Its production and action can be inhibited by specific ethylene inhibitors such as silver and high concentration of CO2.
